Protein lipoylation via endogenous pathway in Elizabethkingia bruuniana

Class: Protein modification. Proteins placed by automatic annotation (unreviewed entries).

Sub-pathway: protein N(6)-(lipoyl)lysine from octanoyl-[acyl-carrier-protein]
Step 1 of 2: lipoyl(octanoyl) transferase (EC 2.3.1.181). Genes: lipB (I6H88_16300, A0A7T7UXG3)
  octanoyl-[ACP] + L-lysyl-[protein] = N(6)-octanoyl-L-lysyl-[protein] + holo-[ACP] + H(+) [RHEA:17665]
Step 2 of 2: lipoyl synthase (EC 2.8.1.8). Genes: lipA (I6H88_00875, A0A7T7ZXW0)
  [[Fe-S] cluster scaffold protein carrying a second [4Fe-4S](2+) cluster] + N(6)-octanoyl-L-lysyl-[protein] + 2 oxidized [2Fe-2S]-[ferredoxin] + 2 S-adenosyl-L-methionine + 4 H(+) = [[Fe-S] cluster scaffold protein] + N(6)-[(R)-dihydrolipoyl]-L-lysyl-[protein] + 4 Fe(3+) + 2 hydrogen sulfide + 2 5'-deoxyadenosine + 2 L-methionine + 2 reduced [2Fe-2S]-[ferredoxin] [RHEA:16585]
